Purine nucleoside salvage in Hanamia caeni

Class: Purine metabolism. Proteins placed by automatic annotation (unreviewed entries).

Other members. Genes: EFY79_16505 (A0A3M9NA81)
